Organism: Homo sapiens
Evidence: text mining, prediction, high-throughput screens or automatic expansion of pathway diagrams; not curated as such by hand

Text-mined or predicted regulation:
Transcription factors without a cited paper, each regulates transcription of [this gene product]: CEBPA, HNF4A, STAT1 [PAZAR, DoRothEA confidence D]; HOXB7 [ReMap, DoRothEA confidence D]

Target: PRR13
Identifier: Q9NZ81
Protein name: Proline-rich protein 13